Organism: Sequoiadendron giganteum
Source: MapMan bin assignment (PLAZA 5.0)

Catalytic subunit (1):
SEGI_17803

Regulatory subunit (2):
SEGI_24799, SEGI_10085

MapMan bin: Amino acid metabolism > biosynthesis > pyruvate family > pyruvate-derived amino acids > acetolactate synthase complex
Identifier: 4.1.3.2.1
Parent bin: Amino acid metabolism > biosynthesis > pyruvate family > pyruvate-derived amino acids
Child terms with annotated genes: Amino acid metabolism > biosynthesis > pyruvate family > pyruvate-derived amino acids > acetolactate synthase complex > catalytic subunit (1); Amino acid metabolism > biosynthesis > pyruvate family > pyruvate-derived amino acids > acetolactate synthase complex > regulatory subunit (2)
